Valine, leucine and isoleucine degradation - Pseudomonas umsongensis
KEGG pathway pum00280
Organism: Pseudomonas umsongensis (Prokaryotes > Bacteria > other Gammaproteobacteria > Pseudomonas)
Projected from a reference pathway through KEGG orthologs, so not all of it need apply to this organism.
Only part of this genome's gene assignments is listed here.
Class: Metabolism > Amino acid metabolism

[Leucine degradation, leucine => acetoacetate + acetyl-CoA (module M00036, complete in this genome)]
1. L-Leucine <=> 4-Methyl-2-oxopentanoate. L-Leucine + 2-Oxoglutarate <=> 4-Methyl-2-oxopentanoate + L-Glutamate (R01090, EC 2.6.1.42). Catalysed by branched-chain amino acid aminotransferase: HGP31_05090, HGP31_14015.
2. 4-Methyl-2-oxopentanoate + Enzyme N6-(lipoyl)lysine => [Dihydrolipoyllysine-residue (2-methylpropanoyl)transferase] S-(3-methylbutanoyl)dihydrolipoyllysine. 4-Methyl-2-oxopentanoate + Thiamin diphosphate <=> 3-Methyl-1-hydroxybutyl-ThPP + CO2 (R07601, EC 1.2.4.4). Catalysed by 2-oxoisovalerate dehydrogenase E1 component subunit alpha: HGP31_14035; 2-oxoisovalerate dehydrogenase E1 component subunit beta: HGP31_14030. Then: 3-Methyl-1-hydroxybutyl-ThPP + Enzyme N6-(lipoyl)lysine <=> [Dihydrolipoyllysine-residue (2-methylpropanoyl)transferase] S-(3-methylbutanoyl)dihydrolipoyllysine + Thiamin diphosphate (R07602, EC 1.2.4.4). Catalysed by 2-oxoisovalerate dehydrogenase E1 component subunit alpha: HGP31_14035; 2-oxoisovalerate dehydrogenase E1 component subunit beta: HGP31_14030.
3. [Dihydrolipoyllysine-residue (2-methylpropanoyl)transferase] S-(3-methylbutanoyl)dihydrolipoyllysine => 3-Methylbutanoyl-CoA + Enzyme N6-(dihydrolipoyl)lysine. 3-Methylbutanoyl-CoA + Enzyme N6-(dihydrolipoyl)lysine <=> CoA + [Dihydrolipoyllysine-residue (2-methylpropanoyl)transferase] S-(3-methylbutanoyl)dihydrolipoyllysine (R04097, EC 2.3.1.168). Catalysed by 2-oxoisovalerate dehydrogenase E2 component (dihydrolipoyl transacylase): HGP31_14025.
4. Enzyme N6-(dihydrolipoyl)lysine => Enzyme N6-(lipoyl)lysine. Enzyme N6-(dihydrolipoyl)lysine + NAD+ <=> Enzyme N6-(lipoyl)lysine + NADH + H+ (R07618, EC 1.8.1.4). Catalysed by dihydrolipoyl dehydrogenase: lpdA (HGP31_00470), lpdA (HGP31_08610), lpdA (HGP31_14020).
5. From the product of step 3: 3-Methylbutanoyl-CoA => 3-Methylcrotonyl-CoA. 3-Methylbutanoyl-CoA + FAD <=> 3-Methylcrotonyl-CoA + FADH2 (R04095, EC 1.3.8.4, 1.3.8.7). Catalysed by acyl-CoA dehydrogenase: HGP31_09210, HGP31_11035, HGP31_15885, HGP31_18900, HGP31_19250; isovaleryl-CoA dehydrogenase: HGP31_11010.
6. 3-Methylcrotonyl-CoA => 3-Methylglutaconyl-CoA. ATP + 3-Methylcrotonyl-CoA + HCO3- <=> ADP + Orthophosphate + 3-Methylglutaconyl-CoA (R04138, EC 6.4.1.4). Catalysed by 3-methylcrotonyl-CoA carboxylase alpha subunit: HGP31_10995; 3-methylcrotonyl-CoA carboxylase beta subunit: HGP31_11005.
7. 3-Methylglutaconyl-CoA <=> (S)-3-Hydroxy-3-methylglutaryl-CoA. (S)-3-Hydroxy-3-methylglutaryl-CoA <=> 3-Methylglutaconyl-CoA + H2O (R02085, EC 4.2.1.18). Catalysed by methylglutaconyl-CoA hydratase: HGP31_11000.
8. (S)-3-Hydroxy-3-methylglutaryl-CoA => Acetoacetate. (S)-3-Hydroxy-3-methylglutaryl-CoA <=> Acetyl-CoA + Acetoacetate (R01360, EC 4.1.3.4). Catalysed by hydroxymethylglutaryl-CoA lyase: HGP31_11020.

[Further reactions]
* L-Leucine <=> 4-Methyl-2-oxopentanoate. L-Leucine + H2O + NAD+ <=> 4-Methyl-2-oxopentanoate + Ammonia + NADH + H+ (R01088, EC 1.4.1.9). Catalysed by leucine dehydrogenase: HGP31_04745.
* 3-Methyl-2-oxobutanoic acid + Thiamin diphosphate => 2-Methyl-1-hydroxypropyl-ThPP. 3-Methyl-2-oxobutanoic acid + Thiamin diphosphate <=> 2-Methyl-1-hydroxypropyl-ThPP + CO2 (R07599, EC 1.2.4.4). Catalysed by 2-oxoisovalerate dehydrogenase E1 component subunit alpha: HGP31_14035; 2-oxoisovalerate dehydrogenase E1 component subunit beta: HGP31_14030.
* 2-Methyl-1-hydroxypropyl-ThPP + Enzyme N6-(lipoyl)lysine <=> [Dihydrolipoyllysine-residue (2-methylpropanoyl)transferase] S-(2-methylpropanoyl)dihydrolipoyllysine + Thiamin diphosphate (R07600, EC 1.2.4.4). Catalysed by 2-oxoisovalerate dehydrogenase E1 component subunit alpha: HGP31_14035; 2-oxoisovalerate dehydrogenase E1 component subunit beta: HGP31_14030.
* (S)-3-Methyl-2-oxopentanoic acid + Thiamin diphosphate => 2-Methyl-1-hydroxybutyl-ThPP. (S)-3-Methyl-2-oxopentanoic acid + Thiamin diphosphate <=> 2-Methyl-1-hydroxybutyl-ThPP + CO2 (R07603, EC 1.2.4.4). Catalysed by 2-oxoisovalerate dehydrogenase E1 component subunit alpha: HGP31_14035; 2-oxoisovalerate dehydrogenase E1 component subunit beta: HGP31_14030.
* Enzyme N6-(lipoyl)lysine + 2-Methyl-1-hydroxybutyl-ThPP => [Dihydrolipoyllysine-residue (2-methylpropanoyl)transferase] S-(2-methylbutanoyl)dihydrolipoyllysine + Thiamin diphosphate. 2-Methyl-1-hydroxybutyl-ThPP + Enzyme N6-(lipoyl)lysine <=> [Dihydrolipoyllysine-residue (2-methylpropanoyl)transferase] S-(2-methylbutanoyl)dihydrolipoyllysine + Thiamin diphosphate (R07604, EC 1.2.4.4). Catalysed by 2-oxoisovalerate dehydrogenase E1 component subunit alpha: HGP31_14035; 2-oxoisovalerate dehydrogenase E1 component subunit beta: HGP31_14030.
* [Dihydrolipoyllysine-residue (2-methylpropanoyl)transferase] S-(2-methylbutanoyl)dihydrolipoyllysine => (S)-2-Methylbutanoyl-CoA + Enzyme N6-(dihydrolipoyl)lysine. (S)-2-Methylbutanoyl-CoA + Enzyme N6-(dihydrolipoyl)lysine <=> CoA + [Dihydrolipoyllysine-residue (2-methylpropanoyl)transferase] S-(2-methylbutanoyl)dihydrolipoyllysine (R03174, EC 2.3.1.168). Catalysed by 2-oxoisovalerate dehydrogenase E2 component (dihydrolipoyl transacylase): HGP31_14025.
* (S)-2-Methylbutanoyl-CoA => 2-Methylbut-2-enoyl-CoA. (S)-2-Methylbutanoyl-CoA + Acceptor <=> 2-Methylbut-2-enoyl-CoA + Reduced acceptor (R03172, EC 1.3.8.1, 1.3.8.7). Catalysed by butyryl-CoA dehydrogenase: HGP31_16030; acyl-CoA dehydrogenase: HGP31_09210, HGP31_11035, HGP31_15885, HGP31_18900, HGP31_19250.
* 2-Methylbut-2-enoyl-CoA => (2S,3S)-3-Hydroxy-2-methylbutanoyl-CoA. (2S,3S)-3-Hydroxy-2-methylbutanoyl-CoA <=> 2-Methylbut-2-enoyl-CoA + H2O (R04204, EC 4.2.1.17). Catalysed by enoyl-CoA hydratase: HGP31_16025, HGP31_20945, HGP31_21905; 3-hydroxyacyl-CoA dehydrogenase / enoyl-CoA hydratase / 3-hydroxybutyryl-CoA epimerase: HGP31_23025; 3-hydroxyacyl-CoA dehydrogenase / enoyl-CoA hydratase / 3-hydroxybutyryl-CoA epimerase / enoyl-CoA isomerase: fadB (HGP31_09395).
* (2S,3S)-3-Hydroxy-2-methylbutanoyl-CoA <=> 2-Methylacetoacetyl-CoA. (2S,3S)-3-Hydroxy-2-methylbutanoyl-CoA + NAD+ <=> 2-Methylacetoacetyl-CoA + NADH + H+ (R04203, EC 1.1.1.35). Catalysed by 3-hydroxyacyl-CoA dehydrogenase / enoyl-CoA hydratase / 3-hydroxybutyryl-CoA epimerase: HGP31_23025; 3-hydroxyacyl-CoA dehydrogenase / enoyl-CoA hydratase / 3-hydroxybutyryl-CoA epimerase / enoyl-CoA isomerase: fadB.
* 2-Methylacetoacetyl-CoA => Propanoyl-CoA + Acetyl-CoA. Propanoyl-CoA + Acetyl-CoA <=> CoA + 2-Methylacetoacetyl-CoA (R00927, EC 2.3.1.16). Catalysed by acetyl-CoA acyltransferase: HGP31_19370, HGP31_20640, HGP31_20660, fadA (HGP31_09400), HGP31_18925, HGP31_23645.
* Acetyl-CoA <=> Acetoacetyl-CoA. 2 Acetyl-CoA <=> CoA + Acetoacetyl-CoA (R00238, EC 2.3.1.16, 2.3.1.9). Catalysed by acetyl-CoA C-acetyltransferase: HGP31_03530, HGP31_12675, HGP31_16035, HGP31_19370, HGP31_20640, HGP31_20660, HGP31_22000, HGP31_22980, HGP31_23030; acetyl-CoA acyltransferase: HGP31_19370, HGP31_20640, HGP31_20660, fadA, HGP31_18925, HGP31_23645.
* [Dihydrolipoyllysine-residue (2-methylpropanoyl)transferase] S-(2-methylpropanoyl)dihydrolipoyllysine => 2-Methylpropanoyl-CoA + Enzyme N6-(dihydrolipoyl)lysine. 2-Methylpropanoyl-CoA + Enzyme N6-(dihydrolipoyl)lysine <=> CoA + [Dihydrolipoyllysine-residue (2-methylpropanoyl)transferase] S-(2-methylpropanoyl)dihydrolipoyllysine (R02662, EC 2.3.1.168). Catalysed by 2-oxoisovalerate dehydrogenase E2 component (dihydrolipoyl transacylase): HGP31_14025.
* 2-Methylpropanoyl-CoA => 2-Methylprop-2-enoyl-CoA. 2-Methylpropanoyl-CoA + Acceptor <=> 2-Methylprop-2-enoyl-CoA + Reduced acceptor (R02661, EC 1.3.8.1, 1.3.8.7). Catalysed by butyryl-CoA dehydrogenase: HGP31_16030; acyl-CoA dehydrogenase: HGP31_09210, HGP31_11035, HGP31_15885, HGP31_18900, HGP31_19250.
* 2-Methylprop-2-enoyl-CoA => (S)-3-Hydroxyisobutyryl-CoA. 2-Methylprop-2-enoyl-CoA + H2O <=> (S)-3-Hydroxyisobutyryl-CoA (R04224, EC 4.2.1.17). Catalysed by enoyl-CoA hydratase: HGP31_16025, HGP31_20945, HGP31_21905; 3-hydroxyacyl-CoA dehydrogenase / enoyl-CoA hydratase / 3-hydroxybutyryl-CoA epimerase: HGP31_23025; 3-hydroxyacyl-CoA dehydrogenase / enoyl-CoA hydratase / 3-hydroxybutyryl-CoA epimerase / enoyl-CoA isomerase: fadB.
* (S)-3-Hydroxyisobutyrate <=> (S)-Methylmalonate semialdehyde. (S)-3-Hydroxyisobutyrate + NAD+ <=> (S)-Methylmalonate semialdehyde + NADH + H+ (R05066, EC 1.1.1.31). Catalysed by 3-hydroxyisobutyrate dehydrogenase: mmsB (HGP31_03790), mmsB (HGP31_10635).
* (S)-Methylmalonate semialdehyde => Methylmalonate. (S)-Methylmalonate semialdehyde + NAD+ + H2O <=> Methylmalonate + NADH + H+ (R03869, EC 1.2.1.3). Catalysed by aldehyde dehydrogenase (NAD+): HGP31_12860, HGP31_15800, HGP31_15865, HGP31_19150.
* 3-Methylcrotonyl-CoA <=> 3-Hydroxyisovaleryl-CoA. 3-Hydroxyisovaleryl-CoA <=> 3-Methylcrotonyl-CoA + H2O (R04137, EC 4.2.1.17). Catalysed by enoyl-CoA hydratase: HGP31_16025, HGP31_20945, HGP31_21905; 3-hydroxyacyl-CoA dehydrogenase / enoyl-CoA hydratase / 3-hydroxybutyryl-CoA epimerase: HGP31_23025; 3-hydroxyacyl-CoA dehydrogenase / enoyl-CoA hydratase / 3-hydroxybutyryl-CoA epimerase / enoyl-CoA isomerase: fadB.
* Acetoacetate <=> Acetoacetyl-CoA. Succinyl-CoA + Acetoacetate <=> Succinate + Acetoacetyl-CoA (R00410, EC 2.8.3.5). Catalysed by 3-oxoacid CoA-transferase subunit A: HGP31_12685; 3-oxoacid CoA-transferase subunit B: HGP31_12680.
* Acetoacetate => Acetoacetyl-CoA. ATP + Acetoacetate + CoA <=> AMP + Diphosphate + Acetoacetyl-CoA (R01357, EC 6.2.1.16). Catalysed by acetoacetyl-CoA synthetase: HGP31_17000.
* L-Valine <=> 3-Methyl-2-oxobutanoic acid. L-Valine + 2-Oxoglutarate <=> 3-Methyl-2-oxobutanoic acid + L-Glutamate (R01214, EC 2.6.1.42). Catalysed by branched-chain amino acid aminotransferase: HGP31_05090, HGP31_14015.
* L-Valine <=> 3-Methyl-2-oxobutanoic acid. L-Valine + H2O + NAD+ <=> 3-Methyl-2-oxobutanoic acid + Ammonia + NADH + H+ (R01434, EC 1.4.1.9). Catalysed by leucine dehydrogenase: HGP31_04745.
* 2-Methyl-3-oxopropanoate => Propanoyl-CoA. 2-Methyl-3-oxopropanoate + CoA + NAD+ <=> Propanoyl-CoA + CO2 + NADH + H+ (R00922, EC 1.2.1.27). Catalysed by malonate-semialdehyde dehydrogenase (acetylating) / methylmalonate-semialdehyde dehydrogenase: HGP31_03670, HGP31_03785, HGP31_10640, HGP31_13560.
* L-Isoleucine <=> (S)-3-Methyl-2-oxopentanoic acid. L-Isoleucine + 2-Oxoglutarate <=> (S)-3-Methyl-2-oxopentanoic acid + L-Glutamate (R02199, EC 2.6.1.42). Catalysed by branched-chain amino acid aminotransferase: HGP31_05090, HGP31_14015.
* L-3-Aminoisobutanoate <=> (S)-Methylmalonate semialdehyde. L-Alanine + (S)-Methylmalonate semialdehyde <=> Pyruvate + L-3-Aminoisobutanoate (R04187, EC 2.6.1.18). Catalysed by beta-alanine--pyruvate transaminase: HGP31_03665.

[Modules complete in this genome]
* Leucine degradation, leucine => acetoacetate + acetyl-CoA (M00036)
